Organism: Mycobacterium hiberniae. Proteins placed by automatic annotation (unreviewed entries).

Member: glycine hydroxymethyltransferase (EC 2.1.2.1). Genes: glyA1 (MHIB_05980, A0A7I7WYF0)
  (6R)-5,10-methylene-5,6,7,8-tetrahydrofolate + glycine + H2O = (6S)-5,6,7,8-tetrahydrofolate + L-serine [RHEA:15481]
Member: methylenetetrahydrofolate dehydrogenase (NADP(+)) (EC 1.5.1.5); methenyltetrahydrofolate cyclohydrolase (EC 3.5.4.9). Genes: folD (MHIB_26060, A0A7I7X763)
  (6R)-5,10-methylene-5,6,7,8-tetrahydrofolate + NADP(+) = (6R)-5,10-methenyltetrahydrofolate + NADPH [RHEA:22812]
  (6R)-5,10-methenyltetrahydrofolate + H2O = (6R)-10-formyltetrahydrofolate + H(+) [RHEA:23700]

Pathway: tetrahydrofolate interconversion (one-carbon metabolism) in Mycobacterium hiberniae.
